285080.3 (emmamglass/ProbioticsAndWomensHealth): Exchange and demand reactions
Organism: Cellulomonas septica
49 reactions.

Boundary reactions, extracellular, both ways: BIOT; Thiamin; Phosphate; Cl-; L-Leucine; Co2+; L-Methionine; Nicotinamide; Citrate; Tetrathionate; L-Tryptophan; Thyminose; L-Phenylalanine; Citrulline; PAN; L-Valine; Ca2+; Fe2+; Mn2+; Deoxycytidine; Folate; L-Tyrosine; L-Proline; Oxaloacetate; Pyridoxol; Na+; K+; Riboflavin; Mg; Sulfate; H2O; H+; Sulfite; methymenaquinol 7; L-Alanine; L-Arginine; L-Asparagine; L-Aspartate; L-Cysteine; L-Glutamine; L-Glutamate; Glycine; L-Histidine; L-Isoleucine; L-Lysine; L-Serine; L-Threonine; D-Glucose.
Boundary reactions, cytosol, leaves the system: Biomass.